MapMan bin: Protein homeostasis > ubiquitin-proteasome system > N-degron pathways > Pro/N-degron pathway > GID ubiquitination complex > ubiquitin-conjugating component GID3
Species: Utricularia gibba
Database: MapMan bin assignment (PLAZA 5.0)
Identifier: 19.2.1.3.1.3
Parent bin: Protein homeostasis > ubiquitin-proteasome system > N-degron pathways > Pro/N-degron pathway > GID ubiquitination complex

Genes assigned to this bin (1):
- unitig_62.g23459
